Alpha-ribazole biosynthesis in Skermanella stibiiresistens SB22

Class: Nucleoside biosynthesis. Proteins placed by automatic annotation (unreviewed entries).

Sub-pathway: alpha-ribazole from 5,6-dimethylbenzimidazole
Step 1 of 2: nicotinate-nucleotide--dimethylbenzimidazole phosphoribosyltransferase (EC 2.4.2.21). Genes: cobT (N825_17600, W9GU45)
  5,6-dimethylbenzimidazole + nicotinate beta-D-ribonucleotide = alpha-ribazole 5'-phosphate + nicotinate + H(+) [RHEA:11196]
